AGORA2 Olsenella profusa F019501: NAD metabolism
Organism: Olsenella profusa F019501
16 reactions and 11 genes.
Reactions are grouped by the subsystem they have in other AGORA2 strains.

1. L-aspartate oxidase, EC 1.4.3.16
   L-aspartate + H2O + O2 → Hydrogen peroxide + Ammonium + Oxaloacetate  (cytoplasm)
   Genes: g.207382.CDS.98
   MetaNetX MNXR81763

2. L-aspartate oxidase, EC 1.4.3.16
   L-aspartate + O2 → Hydrogen peroxide + H+ + Iminoaspartate  (cytoplasm)
   Genes: g.207382.CDS.98
   MetaNetX MNXR81767

3. quinolinate synthase, EC 4.1.99.-
   Dihydroxyacetone phosphate + Iminoaspartate → 2 H2O + phosphate + quinolinate(2-)  (cytoplasm)
   Genes: g.207382.CDS.487
   MetaNetX MNXR84092

4. Nicotinate-Nucleotide Diphosphorylase (Carboxylating), EC 2.4.2.19
   2 H+ + 5-Phospho-alpha-D-ribose 1-diphosphate + quinolinate(2-) → CO2 + Nicotinate D-ribonucleotide + Diphosphate  (cytoplasm)
   Genes: g.207382.CDS.234
   Rhea 12736; KEGG R03348; MetaNetX MNXR101980

5. Nicotinate-Nucleotide Adenylyltransferase, EC 2.7.7.1, 2.7.7.18
   ATP + H+ + Nicotinate D-ribonucleotide → Deamino-NAD+ + Diphosphate  (cytoplasm)
   Genes: g.207382.CDS.1633 or g.207382.CDS.1633
   Rhea 22863; KEGG R03005; MetaNetX MNXR101978

6. NAD synthase (nh3), EC 6.3.1.5, 6.3.5.1
   ATP + Deamino-NAD+ + Ammonium → AMP + H+ + NAD+ + Diphosphate  (cytoplasm)
   Genes: g.207382.CDS.2428
   Rhea 21191; KEGG R00189; MetaNetX MNXR101897

7. NAD Synthase (Glutamine-Hydrolysing), EC 6.3.5.1
   ATP + Deamino-NAD+ + L-glutamine + H2O → AMP + L-glutamate + H+ + NAD+ + Diphosphate  (cytoplasm)
   Genes: g.207382.CDS.2428
   Rhea 24387; KEGG R00257; MetaNetX MNXR97678

8. Nicotinate-nucleotide dimethylbenzimidazole phosphoribosyltransferase, EC 2.4.2.21
   5,6-Dimethylbenzimidazole + Nicotinate D-ribonucleotide → N1-(5-Phospho-alpha-D-ribosyl)-5,6-dimethylbenzimidazole + H+ + Nicotinate  (cytoplasm)
   MetaNetX MNXR3837

9. NAPRTase, EC 2.4.2.11
   H+ + Nicotinate + 5-Phospho-alpha-D-ribose 1-diphosphate → Nicotinate D-ribonucleotide + Diphosphate  (cytoplasm)
   Genes: g.207382.CDS.1366
   MetaNetX MNXR101910

10. nucleotide phosphatase, EC 2.4.2.1
   H+ + Nicotinate + alpha-D-Ribose 1-phosphate ⇌ Nicotinate D-ribonucleoside + phosphate  (cytoplasm)
   Genes: g.207382.CDS.2533 or g.207382.CDS.1642
   MetaNetX MNXR3856

11. NAD Kinase, EC 2.7.1.23
   ATP + NAD+ → ADP + H+ + NADP+  (cytoplasm)
   Genes: g.207382.CDS.1759
   Rhea 18632; KEGG R00104; MetaNetX MNXR101882

12. NAD kinase (dTTP), EC 2.7.1.23
   dTTP + NAD+ → dTDP + H+ + NADP+  (cytoplasm)
   Genes: g.207382.CDS.1759
   MetaNetX MNXR94325

13. nicotinamide-nucleotide adenylyltransferase, EC 2.7.7.1, 2.7.7.18
   ATP + H+ + NMN → NAD+ + Diphosphate  (cytoplasm)
   Genes: g.207382.CDS.1633
   Rhea 21363; KEGG R00137; MetaNetX MNXR95841

14. NMN phosphatase, EC 3.1.3.2
   ADP + H+ + NMN → ATP + N-Ribosylnicotinamide  (cytoplasm)
   Genes: g.207382.CDS.1073
   MetaNetX MNXR4644

15. Purine-Nucleoside Phosphorylase, EC 2.4.2.-, 2.4.2.1
   phosphate + N-Ribosylnicotinamide ⇌ H+ + Nicotinamide + alpha-D-Ribose 1-phosphate  (cytoplasm)
   Genes: g.207382.CDS.2533 or g.207382.CDS.1642
   KEGG R02294; MetaNetX MNXR103048

16. nicotinamidase, EC 3.5.1.19
   H2O + Nicotinamide → Nicotinate + Ammonium  (cytoplasm)
   Genes: g.207382.CDS.2515
   MetaNetX MNXR83458

Genes: g.207382.CDS.98, g.207382.CDS.1759, g.207382.CDS.2428, g.207382.CDS.1366, g.207382.CDS.1633, g.207382.CDS.1073, g.207382.CDS.2515, g.207382.CDS.234, g.207382.CDS.2533, g.207382.CDS.1642, g.207382.CDS.487